Pathway: Peroxisome - Solanum dulcamara (climbing nightshade)
KEGG pathway sdul04146
Organism: Solanum dulcamara (climbing nightshade) (Eukaryotes > Plants > Eudicots > Nightshade family)
The steps and any description are KEGG's general ones. This genome's genes are matched to them by orthology.
Class: Cellular Processes > Transport and catabolism

[Interactions and regulation (reference wiring, genes placed by orthology)]
129904317 [PEX1] is linked to 129899067 [PEX6] (relation type not given).
129887142 [PEX7]/129870347 [PEX7] is linked to 129876337 [PEX5] (relation type not given).
129876337 [PEX5] is linked to 129898841 [PEX14]/129895038 [PEX14] (relation type not given).
129899173 [PEX13] is linked to 129898841 [PEX14]/129895038 [PEX14] (relation type not given).

[Genes]
129886625: peroxisome biogenesis protein 16 isoform X1 [K13335]
129901409: peroxisome biogenesis protein 16-like isoform X1 [K13335]
129895679: peroxisome biogenesis protein 3-2 [K13336]
129900941: peroxisome biogenesis protein 19-2-like [K13337]
129889855: peroxisome biogenesis protein 19-1-like [K13337]
129904317: peroxisomal ATPase PEX1 isoform X1 [K13338; EC 3.6.4.-]
129899067: peroxisomal ATPase PEX6 isoform X1 [K13339; EC 3.6.4.-]
129887142: peroxisome biogenesis protein 7-like [K13341]
129870347: peroxisome biogenesis protein 7-like [K13341]
129876337: peroxisome biogenesis protein 5 [K13342]
129898841: peroxisomal membrane protein PEX14-like isoform X1 [K13343]
129895038: LOW QUALITY PROTEIN: peroxisomal membrane protein PEX14 [K13343]
129899173: peroxisomal membrane protein 13 [K13344]
129881055: peroxisome biogenesis protein 12 [K13345]
129902779: peroxisome biogenesis factor 10 [K13346; EC 2.3.2.27]
129894736: peroxisome biogenesis protein 2-like [K06664; EC 2.3.2.27, 2.3.2.36]
129895201: peroxisome biogenesis protein 2-like [K06664; EC 2.3.2.27, 2.3.2.36]
129901578: peroxisomal membrane protein PMP22 [K13347]
129895675: protein sym-1 [K13347]
129874291: peroxisomal membrane protein PMP22-like [K13347]
129896617: peroxisomal membrane protein PMP22-like [K13347]
129885627: uncharacterized protein LOC129885627 [K13348]
129903473: protein sym-1-like [K13348]
129903960: uncharacterized protein LOC129903960 [K13348]
129877437: protein SYM1-like [K13348]
129891090: uncharacterized protein LOC129891090 isoform X1 [K13348]
129891883: protein SYM1 [K13348]
129880691: uncharacterized protein LOC129880691 [K13348]
129870343: peroxisomal nicotinamide adenine dinucleotide carrier-like [K13354]
129880886: peroxisomal nicotinamide adenine dinucleotide carrier isoform X1 [K13354]
129872273: 2-hydroxyacyl-CoA lyase [K12261; EC 4.1.2.63]
129879853: phytanoyl-CoA dioxygenase [K00477; EC 1.14.11.18]
129876254: acyl-coenzyme A oxidase 4, peroxisomal-like [K00232; EC 1.3.3.6]
129876409: acyl-coenzyme A oxidase 4, peroxisomal-like [K00232; EC 1.3.3.6]
129902517: acyl-coenzyme A oxidase 2, peroxisomal [K00232; EC 1.3.3.6]
129889833: peroxisomal acyl-coenzyme A oxidase 1-like [K00232; EC 1.3.3.6]
129876103: acyl-coenzyme A oxidase 3, peroxisomal-like isoform X1 [K00232; EC 1.3.3.6]
129882676: 3-ketoacyl CoA thiolase 1, peroxisomal [K07513; EC 2.3.1.16]
129883233: 3-ketoacyl-CoA thiolase 2, peroxisomal [K07513; EC 2.3.1.16]
129891657: peroxisomal 2,4-dienoyl-CoA reductase [(3E)-enoyl-CoA-producing] [K13237; EC 1.3.1.124]
129880501: delta(3,5)-Delta(2,4)-dienoyl-CoA isomerase, peroxisomal [K12663; EC 5.3.3.21]
129902657: ABC transporter D family member 1 [K25819; EC 7.6.2.4]
129885484: probable CoA ligase CCL6 [K01897; EC 6.2.1.3]
129886192: long chain acyl-CoA synthetase 6, peroxisomal-like [K01897; EC 6.2.1.3]
129886463: long chain acyl-CoA synthetase 4-like [K01897; EC 6.2.1.3]
129887095: long chain acyl-CoA synthetase 1-like [K01897; EC 6.2.1.3]
129888662: long chain acyl-CoA synthetase 4-like [K01897; EC 6.2.1.3]
129902663: long chain acyl-CoA synthetase 9, chloroplastic [K01897; EC 6.2.1.3]
129890160: long chain acyl-CoA synthetase 4-like [K01897; EC 6.2.1.3]
129892068: long chain acyl-CoA synthetase 8-like [K01897; EC 6.2.1.3]
129871525: long chain acyl-CoA synthetase 8-like [K01897; EC 6.2.1.3]
129882990: long chain acyl-CoA synthetase 6, peroxisomal-like [K01897; EC 6.2.1.3]
129883309: probable acyl-activating enzyme 16, chloroplastic [K01897; EC 6.2.1.3]
129899191: nudix hydrolase 19, chloroplastic [K03426; EC 3.6.1.22]
129873911: uncharacterized protein LOC129873911 isoform X1 [K01578; EC 4.1.1.9]
129898943: fatty acyl-CoA reductase 3-like [K13356; EC 1.2.1.84]
129876772: fatty acyl-CoA reductase 2, chloroplastic-like isoform X1 [K13356; EC 1.2.1.84]
129899503: probable fatty acyl-CoA reductase 4 [K13356; EC 1.2.1.84]
129888009: probable fatty acyl-CoA reductase 4 [K13356; EC 1.2.1.84]
129904062: fatty acyl-CoA reductase 3-like [K13356; EC 1.2.1.84]
129904184: alcohol-forming fatty acyl-CoA reductase-like [K13356; EC 1.2.1.84]
129904472: fatty acyl-CoA reductase 1-like isoform X1 [K13356; EC 1.2.1.84]
129870366: fatty acyl-CoA reductase 2, chloroplastic [K13356; EC 1.2.1.84]
129893181: fatty acyl-CoA reductase 3-like [K13356; EC 1.2.1.84]
129881427: fatty acyl-CoA reductase 2, chloroplastic-like [K13356; EC 1.2.1.84]
129881428: fatty acyl-CoA reductase 2, chloroplastic-like [K13356; EC 1.2.1.84]
129881451: fatty acyl-CoA reductase 2, chloroplastic-like [K13356; EC 1.2.1.84]
129875550: probable fatty acyl-CoA reductase 4 [K13356; EC 1.2.1.84]
129886213: mevalonate kinase [K00869; EC 2.7.1.36]
129884201: serine--glyoxylate aminotransferase [K00830; EC 2.6.1.44, 2.6.1.45, 2.6.1.51]
129887863: isocitrate dehydrogenase [NADP] [K00031; EC 1.1.1.42]
129873800: isocitrate dehydrogenase [NADP] [K00031; EC 1.1.1.42]
129896315: isocitrate dehydrogenase [NADP]-like [K00031; EC 1.1.1.42]
129890366: probable sarcosine oxidase [K00306; EC 1.5.3.1, 1.5.3.7]
129887174: uncharacterized protein LOC129887174 isoform X1 [K01640; EC 4.1.3.4]
129902652: hydroxymethylglutaryl-CoA lyase, mitochondrial-like [K01640; EC 4.1.3.4]
129889032: glycolate oxidase 1-like isoform X1 [K11517; EC 1.1.3.15]
129889033: glycolate oxidase 1-like [K11517; EC 1.1.3.15]
129891142: glycolate oxidase 1 [K11517; EC 1.1.3.15]
129893827: peroxisomal (S)-2-hydroxyacid oxidase GLO4-like [K11517; EC 1.1.3.15]
129893857: peroxisomal (S)-2-hydroxyacid oxidase GLO4-like [K11517; EC 1.1.3.15]
129876028: glycolate oxidase 1-like isoform X1 [K11517; EC 1.1.3.15]
129902081: catalase isozyme 3 [K03781; EC 1.11.1.6]
129871946: catalase isozyme 2 [K03781; EC 1.11.1.6]
129881620: catalase [K03781; EC 1.11.1.6]
129887243: superoxide dismutase [Cu-Zn] 2 [K04565; EC 1.15.1.1]
129902926: superoxide dismutase [Cu-Zn], chloroplastic [K04565; EC 1.15.1.1]
129870914: superoxide dismutase [Cu-Zn] 2 [K04565; EC 1.15.1.1]
129899041: superoxide dismutase [Fe], chloroplastic isoform X1 [K04564; EC 1.15.1.1]
129899160: superoxide dismutase [Mn], mitochondrial [K04564; EC 1.15.1.1]
129903573: superoxide dismutase [Fe] 3, chloroplastic isoform X1 [K04564; EC 1.15.1.1]
129893938: superoxide dismutase [Fe], chloroplastic [K04564; EC 1.15.1.1]
129902067: xanthine dehydrogenase 1-like [K00106; EC 1.17.1.4, 1.17.3.2]
129902068: LOW QUALITY PROTEIN: xanthine dehydrogenase 1-like [K00106; EC 1.17.1.4, 1.17.3.2]
129869999: tropinone reductase-like 3 [K11147; EC 1.1.-.-]
129870749: tropinone reductase-like 3 isoform X1 [K11147; EC 1.1.-.-]
